Organism: Cannabis sativa Purple Kush
Source: Csativa_pkCyc enzyme list, placed on PMN pathways by enzyme name (computationally predicted pathway/genome database)

Reactions in order:
1. ATP + L-aspartate + L-glutamine + H2O => AMP + diphosphate + L-asparagine + L-glutamate + H+ (EC 6.3.5.4)
   enzyme: L-aspartate:L-glutamine amido-ligase (AMP-forming), encoded by PK04979.1, PK27467.1, PK12082.1, PK28457.1, PK06082.1, PK01105.1, PK00623.1

Genes (7): PK04979.1, PK27467.1, PK12082.1, PK28457.1, PK06082.1, PK01105.1, PK00623.1

Pathway name: L-asparagine biosynthesis I

Identifier: ASPARAGINE-BIOSYNTHESIS
Pathway class: L-asparagine Biosynthesis
Part of: superpathway of L-asparagine biosynthesis
Linked pathways: L-aspartate -> L-aspartate biosynthesis
Evidence in the reference record: experimental

Summary (from the reference record of this pathway):
In addition to be a building block for protein synthesis, asparagine, along with glutamate, glutamine, and aspartate are used to transport nitrogen through out the plant, and they represent 70% total free amino acids in Arabidopsis. Nitrogen is first assimilated from the soil into glutamine and glutamate via glutamine synthetase and glutamate synthase, and later into aspartate and asparagine via aspartate aminotransferase and asparagine synthetase. There are six genes in Arabidopsis that encode aspartate aminotransferase, two for the cytosolic isoform (ASP2 and ASP4), two (ASP5 and AtAAT) for the chloroplast, one (ASP1) for mitochondrial, and one (ASP3) for peroxisomal. ASP2 encodes the major cytosolic isoform. It is responsible for synthesizing the bulk of aspartate in the light, which supplies the precursor for asparagine synthesis in the dark[PMID 12068109]. The chloroplast, mitochondrial and peroxisomal isoforms, along with malate dehydrogenase, are predicted to be involved in shuttling reducing powers (NADH) between subcellular compartments via the malate-aspartate shuttle[PMID 16623902]. There are three genes in Arabidopsis encoding asparagine synthetase. ASN1 and ASN2 are the predominantly expressed genes, and they are mainly detected in the shoots. ASN1 is indicated to be involved in asparagine synthesis in the dark, for nitrogen storage and transport. ASN2 is predicted to be involved in asparagine synthesis in the light, for protein biosynthesis, or for ammonia detoxification under ammonia rich conditions[PMID 9881155].
